Valine, leucine and isoleucine degradation - Xylella fastidiosa M12
KEGG pathway xfm00280
Organism: Xylella fastidiosa M12 (Prokaryotes > Bacteria > other Gammaproteobacteria > Xylella)
Derived from the reference map by orthology, which does not show that the pathway is active here.
Class: Metabolism > Amino acid metabolism

[Reactions]
  L-Leucine <=> 4-Methyl-2-oxopentanoate. L-Leucine + 2-Oxoglutarate <=> 4-Methyl-2-oxopentanoate + L-Glutamate (R01090, EC 2.6.1.42). Catalysed by branched-chain amino acid aminotransferase: Xfasm12_0975.
  Enzyme N6-(dihydrolipoyl)lysine => Enzyme N6-(lipoyl)lysine. Enzyme N6-(dihydrolipoyl)lysine + NAD+ <=> Enzyme N6-(lipoyl)lysine + NADH + H+ (R07618, EC 1.8.1.4). Catalysed by dihydrolipoyl dehydrogenase: Xfasm12_0886, Xfasm12_1981.
  L-Valine <=> 3-Methyl-2-oxobutanoic acid. L-Valine + 2-Oxoglutarate <=> 3-Methyl-2-oxobutanoic acid + L-Glutamate (R01214, EC 2.6.1.42). Catalysed by branched-chain amino acid aminotransferase: Xfasm12_0975.
  L-Isoleucine <=> (S)-3-Methyl-2-oxopentanoic acid. L-Isoleucine + 2-Oxoglutarate <=> (S)-3-Methyl-2-oxopentanoic acid + L-Glutamate (R02199, EC 2.6.1.42). Catalysed by branched-chain amino acid aminotransferase: Xfasm12_0975.
